5-methoxycarbonylmethyl-2-thiouridine-tRNA biosynthesis in Serendipita indica DSM 11827

Class: tRNA modification. Proteins placed by automatic annotation (unreviewed entries).

Member: tRNA carboxymethyluridine synthase (EC 2.3.1.311). Genes: PIIN_03717 (G4TEN8)
  uridine(34) in tRNA + acetyl-CoA + S-adenosyl-L-methionine + H2O = 5-(carboxymethyl)uridine(34) in tRNA + 5'-deoxyadenosine + L-methionine + CoA + 2 H(+) [RHEA:61020]
Other members. Genes: NCS2 (PIIN_00344, G4T5N9), PIIN_00456 (G4T641), PIIN_01111 (G4T7I8), URM1 (PIIN_01443, G4T8H2), PIIN_04015 (G4TFH2), PIIN_07705 (G4TR07), NCS6 (PIIN_08880, G4TUB7), PIIN_01748 (G4U3C6)
